A KEGG organism pathway
Organism: Pantoea allii (Prokaryotes > Bacteria > Enterobacteria > Pantoea)
Genes are placed on KEGG's reference pathway by orthology. The organism may not use every step.
Only part of this genome's gene assignments is listed here.

## Reactions
  1D-myo-Inositol 3-phosphate => myo-Inositol. 1D-myo-Inositol 3-phosphate + H2O <=> myo-Inositol + Orthophosphate (R01187, EC 3.1.3.25). Catalysed by myo-inositol-1(or 4)-monophosphatase: ACRPH8_17145.
  Inositol 1-phosphate => myo-Inositol. Inositol 1-phosphate + H2O <=> myo-Inositol + Orthophosphate (R01185, EC 3.1.3.25). Catalysed by myo-inositol-1(or 4)-monophosphatase: ACRPH8_17145.
  Glycerone phosphate => D-Glyceraldehyde 3-phosphate. D-Glyceraldehyde 3-phosphate <=> Glycerone phosphate (R01015, EC 5.3.1.1). Catalysed by triosephosphate isomerase (TIM): tpiA (ACRPH8_00825).
  myo-Inositol 4-phosphate => myo-Inositol. myo-Inositol 4-phosphate + H2O <=> myo-Inositol + Orthophosphate (R01186, EC 3.1.3.25). Catalysed by myo-inositol-1(or 4)-monophosphatase: ACRPH8_17145.

Name of this pathway: Inositol phosphate metabolism - Pantoea allii
KEGG pathway palt00562
Class: Metabolism > Carbohydrate metabolism
